# renin-angiotensin cascade pathway

Organism: Rattus rattus
Source: Rat Genome Database Pathway Ontology annotations
Evidence codes: ISO sequence orthology

The renin-angiotensin cascade (RAS) generates a number of bioactive peptides with diverse physiological and pathophysiological functions. RAS exerts vasoconstriction, vasodilation or vascular remodeling, cell proliferation or anti-proliferation effects, depending on which angiotensin peptide generates the signaling. Some of these features are also shared by the kallikrein-kinin system (KKS); the two systems can interact and cross-talk.

Genes annotated directly (14):
- Atp6ap2 (ATPase H+ transporting accessory protein 2): ISO PMID:18376005
- Agt (angiotensinogen): ISO PMID:11282364; ISO PMID:15638741
- Enpep (glutamyl aminopeptidase): ISO PMID:15638741; ISO PMID:16537183
- Mas1 (MAS1 proto-oncogene, G protein-coupled receptor): ISO PMID:15687842
- Ace2 (angiotensin converting enzyme 2): ISO PMID:15638741
- Mme (membrane metalloendopeptidase): ISO PMID:10642323; ISO PMID:15638741
- Ren (renin): ISO PMID:11247783; ISO PMID:15638741
- Agtr1 (angiotensin II receptor type 1): ISO PMID:16141358
- Renbp (renin binding protein): ISO PMID:11726282
- Rnpep (arginyl aminopeptidase): ISO PMID:16537183
- Igf2r (insulin like growth factor 2 receptor): ISO PMID:11247783; ISO PMID:16672920
- Anpep (alanyl aminopeptidase, membrane): ISO PMID:15638741; ISO PMID:16537183
- Agtr2 (angiotensin II receptor type 2): ISO PMID:15158138
- Lnpep (leucyl and cystinyl aminopeptidase): ISO PMID:11282364; ISO PMID:15687842

Further genes annotated to more specific terms (27):
Arrb1, Olr1, Grk6, Grk5, Timp3, Arrb2, Prkcz, Gnai3, Pdpk1, Agtrap, Tyk2, Gnai2, Erbb3, Grk3, Cnksr1, Dusp1, Gnaq, Arap1, Grk2, Ptpn6, Zbtb16, Gna11, Mtus1, Slc9a6, Pla2g6,
Jak2, Rgs2

Identifier: PW:0000492
Parent terms: is a peptide and protein hormone metabolic pathway; part of cardiovascular system homeostasis pathway
Child terms with annotated genes: angiotensin signaling pathway (37)
